One subsystem of Gut microbiome atlas model msp_1069, a genome-scale metabolic model of unclassified Clostridiales 2 (metagenomic species pangenome msp_1069): 3 reactions.
The model file names no subsystems; reactions are grouped by the subsystem or pathway that their identifiers have in BiGG, VMH, KEGG or MetaCyc, so a group may be only a fragment of its pathway.

- NADP + Formate => NADPH + CO2 in the cytosol. Formate:NADP+ oxidoreductase (EC 1.2.1.43), no gene assigned.
- ATP + D-fructose-6-phosphate => ADP + D-fructose-1,6-bisphosphate in the cytosol. ATP:D-fructose-6-phosphate 1-phosphotransferase (EC 2.7.1.11), no gene assigned.
- D-fructose-1,6-bisphosphate <=> Glycerone-phosphate + Glyceraldehyde3-phosphate in the cytosol. D-Fructose-1,6-bisphosphate D-glyceraldehyde-3-phosphate-lyase (EC 4.1.2.13), no gene assigned.

Subsystem: Methane metabolism